Organism: Diplocarpon coronariae. Proteins placed by automatic annotation (unreviewed entries).

Sub-pathway: acetoacetate and fumarate from L-phenylalanine
Step 6 of 6: fumarylacetoacetase (EC 3.7.1.2). Genes: B2J93_3478 (A0A218Z4J5)
  4-fumarylacetoacetate + H2O = acetoacetate + fumarate + H(+) [RHEA:10244]

Not placed at a step:
Other members. Genes: B2J93_2916 (A0A218YUU7), B2J93_3485 (A0A218Z6Q1)

Pathway: L-phenylalanine degradation (amino-acid degradation) in Diplocarpon coronariae.
